EMBL GEMs Streptomyces canus DSM 40275: Pyrimidine metabolism
Organism: Streptomyces canus DSM 40275
5 reactions and 5 genes.
The model file names no subsystems; reactions are grouped by the subsystem or pathway that their identifiers have in BiGG, VMH, KEGG or MetaCyc, so a group may be only a fragment of its pathway.

- DCMP + H+ + H2O ⇌ DUMP + Ammonium in the cytosol. DCMP deaminase (EC 3.5.4.12), encoded by WP_062047966.1.
- DUMP + H+ + 5,10-Methylenetetrahydrofolate + NADPH → DTMP + NADP+ + 5,6,7,8-Tetrahydrofolate in the cytosol. Thymidylate synthase (FAD dependent) (EC 2.1.1.148), encoded by WP_062052265.1.
- CTP + H+ + H2O → Ammonium + UTP in the cytosol. DCTP deaminase (EC 3.5.4.13), encoded by dcd [WP_037735257_1].
- Cytidine + ITP → CMP + H+ + IDP in the cytosol. ITP:cytidine 5'-phosphotransferase (EC 2.7.1.48), encoded by WP_062039932.1 or WP_079162866.1.
- ITP + Uridine → H+ + IDP + UMP in the cytosol. Uridine kinase (ITP:Uridine) (EC 2.7.1.48), encoded by WP_062039932.1 or WP_079162866.1.